ZNF84: predicted functional interactions
Reactome functional interaction network. Organism: Homo sapiens.

ZNF84 has a predicted functional interaction (classifier score) with ZBTB11 (0.89), ZNF12 (0.91), ZNF140 (0.90), ZNF141 (0.90), ZNF181 (0.89), ZNF182 (0.91), ZNF225 (0.93), ZNF248 (0.91), ZNF26 (0.92), ZNF264 (0.89), ZNF3 (0.88), ZNF302 (0.89), ZNF324 (0.93), ZNF347 (0.89), ZNF397 (0.88), ZNF44 (0.89), ZNF441 (0.89), ZNF442 (0.89), ZNF443 (0.90), ZNF471 (0.89), ZNF483 (0.89), ZNF506 (0.92), ZNF512 (0.90), ZNF517 (0.90), ZNF527 (0.91), ZNF529 (0.89), ZNF551 (0.88), ZNF558 (0.91), ZNF563 (0.88), ZNF566 (0.88), ZNF57 (0.89), ZNF571 (0.92), ZNF605 (0.95), ZNF606 (0.88), ZNF664 (0.88), ZNF700 (0.89), ZNF709 (0.88), ZNF761 (0.88), ZNF766 (0.89), ZNF791 (0.89), ZNF793 (0.90), ZNF799 (0.89), ZNF800 (0.89), ZNF823 (0.88), ZNF875 (0.90), ZNF891 (0.91), ZSCAN26 (0.89).